MapMan bin: RNA processing > RNA modification > adenosine deamination > tRNA adenosine deaminase (TAD1)
Species: Setaria viridis
Database: MapMan bin assignment (PLAZA 5.0)
Identifier: 16.5.1.1
Parent bin: RNA processing > RNA modification > adenosine deamination

Genes assigned to this bin (1):
- LOC117850894 (tRNA-specific adenosine deaminase TAD1)
